Organism: Marchantia polymorpha. Proteins placed by automatic annotation (unreviewed entries).

Sub-pathway: (R)-lactate from methylglyoxal
Step 1 of 2: lactoylglutathione lyase (EC 4.4.1.5). Genes: MARPO_0033s0083 (A0A2R6X6E1), MARPO_0033s0085 (A0A2R6X6E2), MARPO_0020s0109 (A0A2R6XED3)
  (R)-S-lactoylglutathione = methylglyoxal + glutathione [RHEA:19069]

Pathway: methylglyoxal degradation (secondary metabolite metabolism) in Marchantia polymorpha.
